A KEGG organism pathway
Organism: Molossus molossus (Pallas's mastiff bat) (Eukaryotes > Animals > Mammals > Chiroptera)
The steps and any description are KEGG's general ones. This genome's genes are matched to them by orthology.

Interactions and regulation (reference wiring, genes placed by orthology):
  Key: -> activation, -| inhibition, => induced expression, =| repressed expression, --- binding, -+- dissociation, ..> indirect effect, -/- lost interaction, ... state change.
  TNF -> TNFRSF1A
  TNFRSF1A -> TRADD
  TNFRSF1A -+- BAG4
  TRAF2/TRAF5 -> MAP3K7; MAP3K14; BIRC2/118628047 [BIRC2_3]
  BIRC2/118628047 [BIRC2_3] ubiquitinates RIPK1/118616944 [RIPK1]
  RIPK1/118616944 [RIPK1] -> IKBKG
  MAP3K7 phosphorylates MAP2K4/MAP2K7, MAP2K3/MAP2K6 and IKBKB
  MAP2K3/MAP2K6 phosphorylates MAPK12 group (MAPK12, MAPK11, MAPK13, MAPK14)
  MAPK12 group -> CEBPB
  MAPK12 group ..> RPS6KA5/RPS6KA4
  RPS6KA5/RPS6KA4 -> CREB1 group (CREB1, CREB3L2, CREB3L1, CREB3, CREB3L4, CREB3L3, ATF2, ATF4, CREB5, ATF6B)
  MAP2K4/MAP2K7 phosphorylates MAPK10/MAPK9/MAPK8
  MAPK10/MAPK9/MAPK8 ..> JUN/FOS
  MAPK10/MAPK9/MAPK8 -> ITCH (phosphorylation)
  ITCH -| CFLAR
  CFLAR -| CASP8/CASP10
  CASP8/CASP10 -> CASP7; CASP3
  IKBKB phosphorylates NFKBIA
  NFKBIA -+- RELA/NFKB1
  RELA/NFKB1 => CFLAR
  MAP3K14 phosphorylates CHUK
  MAP3K5 -> MAP2K4/MAP2K7
  MAP3K8 -> MAP2K4/MAP2K7
  MAP3K8 phosphorylates MAP2K1
  MAP2K1 phosphorylates MAPK1/MAPK3
  MAPK1/MAPK3 ..> RPS6KA5/RPS6KA4
  RIPK1/118616944 [RIPK1] --- RIPK3
  RIPK3 phosphorylates MLKL
  MLKL -> PGAM5
  RIPK1/118616944 [RIPK1] -> FADD (phosphorylation)
  FADD -> CASP8/CASP10
  PGAM5 -> DNM1L (dephosphorylation)
  TNF/LTA -> TNFRSF1B
  TNFRSF1B -> TRAF2; DAB2IP
  TNFRSF1B -> IRF1 (indirect effect)
  TRAF2 -> PIK3CB group (PIK3CB, PIK3CD, PIK3CA, PIK3R1, PIK3R2, 118626685 [PIK3R1_2_3]); MAP3K14; BIRC2/118628047 [BIRC2_3]
  MAP3K14 phosphorylates IKBKG/IKBKB/CHUK
  IKBKG/IKBKB/CHUK phosphorylates NFKBIA
  PIK3CB group ..> AKT3 group (AKT3, AKT1, AKT2, 118619617 [AKT]) (phosphorylation)
  BIRC2/118628047 [BIRC2_3] -> RIPK1/118616944 [RIPK1]
  RIPK1/118616944 [RIPK1] -> MAP2K3
  MAP2K3 phosphorylates MAPK12 group
  DAB2IP ..> MAPK10/MAPK9/MAPK8
  MAPK10/MAPK9/MAPK8 phosphorylates JUN
  IRF1 => IFNB1

Genes:
  TNF (118621647): tumor necrosis factor [K03156]
  TNFRSF1A (118623904): tumor necrosis factor receptor superfamily member 1A [K03158]
  BAG4 (118622658): BAG family molecular chaperone regulator 4 [K09558]
  TRADD (118639212): tumor necrosis factor receptor type 1-associated DEATH domain protein isoform X1 [K03171]
  TRAF2 (118629846): TNF receptor-associated factor 2 isoform X1 [K03173; EC 2.3.2.27]
  TRAF5 (118637497): TNF receptor-associated factor 5 isoform X1 [K09849]
  RIPK1 (118626388): receptor-interacting serine/threonine-protein kinase 1 isoform X1 [K02861; EC 2.7.11.1]
  118616944: LOW QUALITY PROTEIN: receptor-interacting serine/threonine-protein kinase 1-like [K02861; EC 2.7.11.1]
  BIRC2 (118627996): baculoviral IAP repeat-containing protein 2 isoform X1 [K16060]
  118628047: baculoviral IAP repeat-containing protein 3-like [K16060]
  MAP3K7 (118621083): mitogen-activated protein kinase kinase kinase 7 isoform X1 [K04427; EC 2.7.11.25]
  TAB1 (118623445): TGF-beta-activated kinase 1 and MAP3K7-binding protein 1 isoform X1 [K04403]
  TAB2 (118620813): TGF-beta-activated kinase 1 and MAP3K7-binding protein 2 [K04404]
  TAB3 (118635648): TGF-beta-activated kinase 1 and MAP3K7-binding protein 3 isoform X1 [K12793]
  MAP2K4 (118633861): dual specificity mitogen-activated protein kinase kinase 4 isoform X1 [K04430; EC 2.7.12.2]
  MAP2K7 (118615560): dual specificity mitogen-activated protein kinase kinase 7 isoform X1 [K04431; EC 2.7.12.2]
  MAPK10 (118642157): mitogen-activated protein kinase 10 isoform X1 [K04440; EC 2.7.11.24]
  MAPK9 (118615122): mitogen-activated protein kinase 9 isoform X1 [K04440; EC 2.7.11.24]
  MAPK8 (118632456): mitogen-activated protein kinase 8 isoform X1 [K04440; EC 2.7.11.24]
  JUN (118627223): transcription factor AP-1 [K04448]
  FOS (118618599): proto-oncogene c-Fos [K04379]
  ITCH (118619138): E3 ubiquitin-protein ligase Itchy homolog isoform X1 [K05632; EC 2.3.2.26]
  CFLAR (118625230): CASP8 and FADD-like apoptosis regulator isoform X1 [K04724]
  MAP2K3 (118641294): dual specificity mitogen-activated protein kinase kinase 3 isoform X1 [K04432; EC 2.7.12.2]
  MAP2K6 (118634140): dual specificity mitogen-activated protein kinase kinase 6 isoform X1 [K04433; EC 2.7.12.2]
  MAPK12 (118641186): mitogen-activated protein kinase 12 [K04441; EC 2.7.11.24]
  MAPK11 (118641187): mitogen-activated protein kinase 11 [K04441; EC 2.7.11.24]
  MAPK13 (118621004): mitogen-activated protein kinase 13 [K04441; EC 2.7.11.24]
  MAPK14 (118621005): mitogen-activated protein kinase 14 isoform X1 [K04441; EC 2.7.11.24]
  CEBPB (118618639): CCAAT/enhancer-binding protein beta [K10048]
  MAP3K5 (118620900): mitogen-activated protein kinase kinase kinase 5 isoform X1 [K04426; EC 2.7.11.25]
  MAP3K14 (118634183): mitogen-activated protein kinase kinase kinase 14 [K04466; EC 2.7.11.25]
  IKBKG (118635619): NF-kappa-B essential modulator isoform X1 [K07210]
  IKBKB (118622317): inhibitor of nuclear factor kappa-B kinase subunit beta isoform X1 [K07209; EC 2.7.11.10]
  CHUK (118632312): inhibitor of nuclear factor kappa-B kinase subunit alpha isoform X1 [K04467; EC 2.7.11.10]
  NFKBIA (118617230): NF-kappa-B inhibitor alpha [K04734]
  RELA (118628367): transcription factor p65 [K04735]
  NFKB1 (118624789): nuclear factor NF-kappa-B p105 subunit isoform X1 [K02580]
  MAP3K8 (118639002): mitogen-activated protein kinase kinase kinase 8 [K04415; EC 2.7.11.25]
  MAP2K1 (118628434): dual specificity mitogen-activated protein kinase kinase 1 [K04368; EC 2.7.12.2]
  MAPK1 (118640210): mitogen-activated protein kinase 1 [K04371; EC 2.7.11.24]
  MAPK3 (118642307): mitogen-activated protein kinase 3 isoform X1 [K04371; EC 2.7.11.24]
  RPS6KA5 (118639959): ribosomal protein S6 kinase alpha-5 isoform X5 [K04445; EC 2.7.11.1]
  RPS6KA4 (118628283): ribosomal protein S6 kinase alpha-4 [K16510; EC 2.7.11.1]
  CREB1 (118624959): cyclic AMP-responsive element-binding protein 1 isoform X1 [K05870]
  CREB3L2 (118620417): cyclic AMP-responsive element-binding protein 3-like protein 2 [K09048]
  CREB3L1 (118628166): cyclic AMP-responsive element-binding protein 3-like protein 1 [K09048]
  CREB3 (118629628): cyclic AMP-responsive element-binding protein 3 isoform X1 [K09048]
  CREB3L4 (118637511): cyclic AMP-responsive element-binding protein 3-like protein 4 isoform X1 [K09048]
  CREB3L3 (118615816): cyclic AMP-responsive element-binding protein 3-like protein 3 isoform X1 [K09048]
  ATF2 (118625175): cyclic AMP-dependent transcription factor ATF-2 isoform X1 [K04450]
  ATF4 (118623538): cyclic AMP-dependent transcription factor ATF-4 [K04374]
  CREB5 (118620061): cyclic AMP-responsive element-binding protein 5 isoform X1 [K09047]
  ATF6B (118621725): cyclic AMP-dependent transcription factor ATF-6 beta [K09049]
  RIPK3 (118639126): receptor-interacting serine/threonine-protein kinase 3 isoform X1 [K08847; EC 2.7.11.1]
  MLKL (118639478): mixed lineage kinase domain-like protein isoform X1 [K08849; EC 2.7.11.1]
  PGAM5 (118639817): serine/threonine-protein phosphatase PGAM5, mitochondrial isoform X1 [K15637; EC 3.1.3.16]
  DNM1L (118624463): dynamin-1-like protein isoform X1 [K17065; EC 3.6.5.5]
  FADD (118628258): FAS-associated death domain protein [K02373]
  CASP8 (118625346): caspase-8 [K04398; EC 3.4.22.61]
  CASP10 (118625231): caspase-10 isoform X1 [K04400; EC 3.4.22.63]
  CASP7 (118632454): caspase-7 isoform X1 [K04397; EC 3.4.22.60]
  CASP3 (118622705): caspase-3 isoform X1 [K02187; EC 3.4.22.56]
  118634634: C-C motif chemokine 2-like [K14624]
  CCL5 (118634388): C-C motif chemokine 5 [K12499]
  CCL20 (118625758): C-C motif chemokine 20 [K14625]
  118626364: growth-regulated protein homolog gamma-like [K05505]
  118643206: growth-regulated protein homolog [K05505]
  118643274: growth-regulated protein homolog gamma-like [K05505]
  CXCL5 (118626277): C-X-C motif chemokine 5 [K05506]
  CXCL10 (118618117): C-X-C motif chemokine 10 [K12671]
  CX3CL1 (118639024): fractalkine [K05508]
  CSF1 (118637506): macrophage colony-stimulating factor 1 isoform X1 [K05453]
  CSF2 (118615980): granulocyte-macrophage colony-stimulating factor [K05427]
  FAS (118632575): tumor necrosis factor receptor superfamily member 6 [K04390]
  IL18R1 (118631027): interleukin-18 receptor 1 isoform X1 [K05173]
  JAG1 (118618635): protein jagged-1 [K06052]
  IL1B (118630740): interleukin-1 beta [K04519]
  IL6 (118620458): interleukin-6 isoform X1 [K05405]
  IL15 (118616314): interleukin-15 isoform X1 [K05433]
  LIF (118639768): leukemia inhibitory factor isoform X1 [K05419]
  LTA (118621917): lymphotoxin-alpha [K05468]
  BCL3 (118639536): B-cell lymphoma 3 protein [K09258]
  SOCS3 (118634253): suppressor of cytokine signaling 3 [K04696]
  TNFAIP3 (118621121): tumor necrosis factor alpha-induced protein 3 isoform X1 [K11859; EC 3.4.19.12]
  TRAF1 (118630181): TNF receptor-associated factor 1 [K03172]
  JUNB (118616288): transcription factor jun-B [K09028]
  118628226: stromelysin-1-like [K01394; EC 3.4.24.17]
  MMP9 (118618723): matrix metalloproteinase-9 [K01403; EC 3.4.24.35]
  MMP14 (118616019): matrix metalloproteinase-14 [K07763; EC 3.4.24.80]
  EDN1 (118626932): endothelin-1 [K16366]
  VEGFD (118636328): vascular endothelial growth factor D [K05449]
  VEGFC (118622788): vascular endothelial growth factor C [K05449]
  NOD2 (118639113): nucleotide-binding oligomerization domain-containing protein 2 [K10165]
  ICAM1 (118615517): intercellular adhesion molecule 1 isoform X1 [K06490]
  118637866: E-selectin-like [K06494]
  VCAM1 (118637380): vascular cell adhesion protein 1 isoform X1 [K06527]
  PTGS2 (118637857): prostaglandin G/H synthase 2 [K11987; EC 1.14.99.1]
  TNFRSF1B (118626273): tumor necrosis factor receptor superfamily member 1B [K05141]
  TRAF3 (118633499): TNF receptor-associated factor 3 isoform X1 [K03174]
  PIK3CB (118632927): phosphatidylinositol 4,5-bisphosphate 3-kinase catalytic subunit beta isoform isoform X1 [K00922; EC 2.7.1.153]
  PIK3CD (118626944): phosphatidylinositol 4,5-bisphosphate 3-kinase catalytic subunit delta isoform isoform X1 [K00922; EC 2.7.1.153]
  PIK3CA (118617106): phosphatidylinositol 4,5-bisphosphate 3-kinase catalytic subunit alpha isoform isoform X1 [K00922; EC 2.7.1.153]
  118626685: phosphatidylinositol 3-kinase regulatory subunit gamma isoform X1 [K02649]
  PIK3R1 (118642883): phosphatidylinositol 3-kinase regulatory subunit alpha isoform X1 [K02649]
  PIK3R2 (118616460): phosphatidylinositol 3-kinase regulatory subunit beta [K02649]
  AKT3 (118640620): RAC-gamma serine/threonine-protein kinase isoform X1 [K04456; EC 2.7.11.1]
  118619617: LOW QUALITY PROTEIN: RAC-alpha serine/threonine-protein kinase-like [K04456; EC 2.7.11.1]
  AKT1 (118630299): RAC-alpha serine/threonine-protein kinase [K04456; EC 2.7.11.1]
  AKT2 (118638405): RAC-beta serine/threonine-protein kinase isoform X1 [K04456; EC 2.7.11.1]
  DAB2IP (118629895): disabled homolog 2-interacting protein isoform X1 [K19901]
  IRF1 (118643572): interferon regulatory factor 1 isoform X1 [K09444]
  IFNB1 (118629329): interferon beta [K05415]

The pathway described above: TNF signaling pathway - Molossus molossus (Pallas's mastiff bat)
KEGG pathway mmf04668
Class: Environmental Information Processing > Signal transduction

Tumor necrosis factor (TNF), as a critical cytokine, can induce a wide range of intracellular signal pathways including apoptosis and cell survival as well as inflammation and immunity. Activated TNF is assembled to a homotrimer and binds to its receptors (TNFR1, TNFR2) resulting in the trimerization of TNFR1 or TNFR2. TNFR1 is expressed by nearly all cells and is the major receptor for TNF (also called TNF-alpha). In contrast, TNFR2 is expressed in limited cells such as CD4 and CD8 T lymphocytes, endothelial cells, microglia, oligodendrocytes, neuron subtypes, cardiac myocytes, thymocytes and human mesenchymal stem cells. It is the receptor for both TNF and LTA (also called TNF-beta). Upon binding of the ligand, TNFR mediates the association of some adaptor proteins such as TRADD or TRAF2, which in turn initiate recruitment of signal transducers. TNFR1 signaling induces activation of many genes, primarily controlled by two distinct pathways, NF-kappa B pathway and the MAPK cascade, or apoptosis and necroptosis. TNFR2 signaling activates NF-kappa B pathway including PI3K-dependent NF-kappa B pathway and JNK pathway leading to survival.

Related pathways:
  MAPK signaling pathway; NF-kappa B signaling pathway; Ubiquitin mediated proteolysis; PI3K-Akt signaling pathway; Apoptosis
